# Knoellia sp. S7-12

Carbohydrate-active enzymes of this genome, by CAZy family (locus or protein name [GenBank protein]).
Taxonomy ID: 3126698
Lineage: cellular organisms; Bacteria; Bacillati; Actinomycetota; Actinomycetes; Micrococcales; Intrasporangiaceae; Knoellia; unclassified Knoellia
Glycoside Hydrolases (GH) in 42 proteins; GlycosylTransferases (GT) in 57 proteins; Carbohydrate Esterases (CE) in 5 proteins; Carbohydrate-Binding Modules (CBM) in 11 proteins

GH1 (1): V6K52_05585 [XAU40528.1]
GH3 (5): V6K52_14375 [XAU38419.1]; V6K52_02770 [XAU39995.1]; V6K52_15650 [XAU38669.1]; V6K52_04830 [XAU40385.1]; V6K52_02455 [XAU39937.1]
GH4 (1): V6K52_06610 [XAU40724.1]
GH13 (7): V6K52_07420 [XAU40874.1]; V6K52_07345 (TreZ) [XAU40859.1]; V6K52_02580 [XAU39961.1]; V6K52_05540 [XAU40519.1]; V6K52_07340 (TreY) [XAU40858.1]; V6K52_06670 (TreS) [XAU40736.1]; V6K52_06675 [XAU40737.1]
GH15 (1): V6K52_04205 [XAU40270.1]
GH20 (1): V6K52_15990 (fragment) [XAU38732.1]
GH32 (1): V6K52_02050 [XAU39860.1]
GH32+CBM38+CBM38+CBM38+GH32 (1): V6K52_02075 [XAU39865.1]
GH43 (3): V6K52_02500 [XAU39946.1]; V6K52_18860 [XAU39270.1]; V6K52_02495 [XAU39945.1]
GH51 (1): V6K52_02475 [XAU39941.1]
GH65 (1): V6K52_19610 [XAU41453.1]
GH77 (1): V6K52_05735 (MalQ) [XAU40557.1]
GH91 (1): V6K52_02230 (fragment) [XAU39894.1]
GH92 (2): V6K52_04940 [XAU40407.1]; V6K52_10545 [XAU37684.1]
GH105 (1): V6K52_17710 [XAU39056.1]
GH171 (1): V6K52_02775 [XAU39996.1]
GH184 (1): V6K52_05850 [XAU40580.1]
GH193 (1): V6K52_04835 [XAU40386.1]
GHnc (5): V6K52_03410 [XAU40117.1]; V6K52_08250 [XAU41026.1]; V6K52_16705 [XAU38867.1]; V6K52_16015 (fragment) [XAU38737.1]; V6K52_16700 [XAU38866.1]
GT1 (3): V6K52_00265 [XAU39518.1]; V6K52_14150 [XAU38374.1]; V6K52_15180 [XAU38576.1]
GT2 (14): V6K52_07890 [XAU40958.1]; V6K52_09625 [XAU41279.1]; V6K52_14660 [XAU38476.1]; V6K52_02130 [XAU39875.1]; V6K52_14585 [XAU38461.1]; V6K52_14440 [XAU38432.1]; V6K52_01185 [XAU39695.1]; V6K52_14565 [XAU38457.1]; V6K52_14490 [XAU38442.1]; V6K52_10515 [XAU37678.1]; V6K52_12835 [XAU38117.1]; V6K52_07900 [XAU40960.1]; V6K52_07910 [XAU40962.1]; V6K52_19525 [XAU39398.1]
GT2+GTnc (1): V6K52_19685 (fragment) [XAU39428.1]
GT4 (19): V6K52_15185 [XAU38577.1]; V6K52_16835 (MshA) [XAU38892.1]; V6K52_15485 [XAU38636.1]; V6K52_19025 [XAU39302.1]; V6K52_15025 [XAU38546.1]; V6K52_19765 [XAU39444.1]; V6K52_09640 [XAU41282.1]; V6K52_07940 [XAU40968.1]; V6K52_07920 [XAU40964.1]; V6K52_01745 [XAU39803.1]; V6K52_14485 [XAU38441.1]; V6K52_19760 [XAU39443.1]; V6K52_19705 [XAU39432.1]; V6K52_10145 (GlgA) [XAU37607.1]; V6K52_10935 [XAU37759.1]; V6K52_15190 [XAU38578.1]; V6K52_07905 [XAU40961.1]; V6K52_14155 [XAU38375.1]; V6K52_09020 [XAU41167.1]
GT4+GT4 (1): V6K52_19715 [XAU39434.1]
GT12 (1): V6K52_08005 [XAU40981.1]
GT28 (1): V6K52_12205 (MurG) [XAU37998.1]
GT35 (1): V6K52_06680 (GlgP) [XAU40738.1]
GT39 (1): V6K52_16080 [XAU38748.1]
GT51 (2): V6K52_19650 [XAU39421.1]; V6K52_02945 [XAU40027.1]
GT81 (1): V6K52_17325 [XAU38982.1]
GT87 (1): V6K52_01200 [XAU39698.1]
GT119 (3): V6K52_00225 [XAU41459.1]; V6K52_12210 (FtsW) [XAU37999.1]; V6K52_12935 [XAU38136.1]
GTnc (7): V6K52_19030 [XAU39303.1]; V6K52_19015 [XAU39300.1]; V6K52_02615 [XAU39967.1]; V6K52_19020 [XAU39301.1]; V6K52_07915 [XAU40963.1]; V6K52_19680 [XAU39427.1]; V6K52_14640 [XAU38472.1]
CE1 (1): V6K52_11965 [XAU37952.1]
CE4 (1): V6K52_07935 [XAU40967.1]
CE9 (1): V6K52_00700 (fragment) [XAU39600.1]
CE14 (2): V6K52_15730 (McA) [XAU38684.1]; V6K52_05800 (MshB) [XAU40570.1]
CBM32+GH92+CBM32 (1): V6K52_15600 [XAU38659.1]
CBM48+GH13 (4): V6K52_07335 (GlgX) [XAU41367.1]; V6K52_14220 (GlgX) [XAU38388.1]; V6K52_06660 (GlgB) [XAU40734.1]; V6K52_18730 [XAU39246.1]
CBM50 (2): V6K52_03350 [XAU40105.1]; V6K52_14295 [XAU38403.1]
CBM50+CBM50+GH23 (1): V6K52_11715 [XAU37906.1]
CBM108 (1): V6K52_18135 [XAU39134.1]
CBMnc (1): V6K52_02670 [XAU39976.1]